Glycine, serine and threonine metabolism - Brettanomyces nanus
KEGG pathway bnn00260
Organism: Brettanomyces nanus (Eukaryotes > Fungi > Ascomycetes > Pichiomycetes)
Derived from the reference map by orthology, which does not show that the pathway is active here.
Class: Metabolism > Amino acid metabolism

Serine is derived from 3-phospho-D-glycerate, an intermediate of glycolysis, and glycine is derived from serine. Threonine is an essential amino acid, which animals cannot synthesize. In bacteria and plants, threonine is derived from aspartate.

Threonine biosynthesis, aspartate => homoserine => threonine (module M00018, complete in this genome):
1) L-Aspartate => 4-Phospho-L-aspartate. ATP + L-Aspartate <=> ADP + 4-Phospho-L-aspartate (R00480, EC 2.7.2.4). Catalysed by aspartate kinase: FOA43_004509.
2) 4-Phospho-L-aspartate => L-Aspartate 4-semialdehyde. L-Aspartate 4-semialdehyde + Orthophosphate + NADP+ <=> 4-Phospho-L-aspartate + NADPH + H+ (R02291, EC 1.2.1.11). Catalysed by aspartate-semialdehyde dehydrogenase: HOM2 (FOA43_001038).
3) L-Aspartate 4-semialdehyde <=> L-Homoserine. L-Homoserine + NAD+ <=> L-Aspartate 4-semialdehyde + NADH + H+ (R01773, EC 1.1.1.3). Catalysed by homoserine dehydrogenase: HOM6 (FOA43_000365). Alternatively: L-Homoserine + NADP+ <=> L-Aspartate 4-semialdehyde + NADPH + H+ (R01775, EC 1.1.1.3). Catalysed by homoserine dehydrogenase: HOM6.
4) L-Homoserine => O-Phospho-L-homoserine. ATP + L-Homoserine <=> ADP + O-Phospho-L-homoserine (R01771, EC 2.7.1.39). Catalysed by homoserine kinase: THR1 (FOA43_002717).
5) O-Phospho-L-homoserine => L-Threonine. O-Phospho-L-homoserine + H2O <=> L-Threonine + Orthophosphate (R01466, EC 4.2.3.1). Catalysed by threonine synthase: THR4 (FOA43_001544).

Serine biosynthesis, glycerate-3P => serine (module M00020, complete in this genome):
1) 3-Phospho-D-glycerate <=> 3-Phosphonooxypyruvate. 3-Phospho-D-glycerate + NAD+ <=> 3-Phosphonooxypyruvate + NADH + H+ (R01513, EC 1.1.1.95). Catalysed by D-3-phosphoglycerate dehydrogenase / 2-oxoglutarate reductase: SER3 (FOA43_000574).
2) 3-Phosphonooxypyruvate <=> O-Phospho-L-serine. O-Phospho-L-serine + 2-Oxoglutarate <=> 3-Phosphonooxypyruvate + L-Glutamate (R04173, EC 2.6.1.52). Catalysed by phosphoserine aminotransferase: FOA43_001341.
3) O-Phospho-L-serine => L-Serine. O-Phospho-L-serine + H2O <=> L-Serine + Orthophosphate (R00582, EC 3.1.3.3). Catalysed by phosphoserine phosphatase: FOA43_003333.

Glycine cleavage system (module M00621, complete in this genome):
1) Glycine + Lipoylprotein <=> [Protein]-S8-aminomethyldihydrolipoyllysine + CO2 (R03425, EC 1.4.4.2). Catalysed by glycine cleavage system P protein (glycine dehydrogenase): FOA43_001235.
2) [Protein]-S8-aminomethyldihydrolipoyllysine + Tetrahydrofolate <=> Dihydrolipoylprotein + 5,10-Methylenetetrahydrofolate + Ammonia (R04125, EC 2.1.2.10). Catalysed by glycine cleavage system T protein (aminomethyltransferase): FOA43_003855.
3) Dihydrolipoylprotein => Lipoylprotein. Dihydrolipoylprotein + NAD+ <=> Lipoylprotein + NADH + H+ (R03815, EC 1.8.1.4). Catalysed by dihydrolipoyl dehydrogenase: LPD1 (FOA43_001580).
4) From the substrate of step 2: Glycine + Tetrahydrofolate => Ammonia + 5,10-Methylenetetrahydrofolate. Glycine + Tetrahydrofolate + NAD+ <=> 5,10-Methylenetetrahydrofolate + Ammonia + CO2 + NADH + H+ (R01221, EC 1.4.1.27). Catalysed by glycine cleavage system P protein (glycine dehydrogenase): FOA43_001235; dihydrolipoyl dehydrogenase: LPD1; glycine cleavage system T protein (aminomethyltransferase): FOA43_003855; glycine cleavage system H protein: FOA43_002105.

Betaine degradation, bacteria, betaine => pyruvate (module M00975, partly present):
1) Betaine => N,N-Dimethylglycine. Reaction R13016. No gene is listed for this step.
2) N,N-Dimethylglycine => Sarcosine. Reaction R01564 or R01565 or R13028. No gene is listed for this step.
3) Sarcosine => Glycine. Sarcosine + H2O + Oxygen <=> Glycine + Formaldehyde + Hydrogen peroxide (R00610, EC 1.5.3.1). Catalysed by sarcosine oxidase / L-pipecolate oxidase: FOA43_003196, FOA43_003457, FOA43_004090.
4) Glycine <=> L-Serine. 5,10-Methylenetetrahydrofolate + Glycine + H2O <=> Tetrahydrofolate + L-Serine (R00945, EC 2.1.2.1). Catalysed by glycine hydroxymethyltransferase: SHM1 (FOA43_003298), SHM2 (FOA43_000594).
5) L-Serine => Pyruvate. L-Serine <=> Pyruvate + Ammonia (R00220, EC 4.3.1.19). Catalysed by threonine dehydratase: ILV1 (FOA43_000085).

Further reactions:
L-Threonine <=> Glycine. L-Threonine <=> Glycine + Acetaldehyde (R00751, EC 4.1.2.48). Catalysed by threonine aldolase: FOA43_004664.
Glycine => Glyoxylate. Glycine + H2O + Oxygen <=> Glyoxylate + Ammonia + Hydrogen peroxide (R00366, EC 1.4.3.3). Catalysed by D-amino-acid oxidase: FOA43_002525, FOA43_002526, FOA43_004751.
Aminoacetone => Methylglyoxal. Aminoacetone + H2O + Oxygen <=> Methylglyoxal + Ammonia + Hydrogen peroxide (R02529, EC 1.4.3.21). Catalysed by primary-amine oxidase: FOA43_003998.
Glycine <=> Glyoxylate. Glycine + 2-Oxoglutarate <=> Glyoxylate + L-Glutamate (R00372, EC 2.6.1.44). Catalysed by alanine-glyoxylate transaminase / serine-glyoxylate transaminase / serine-pyruvate transaminase: FOA43_000595.
Glycine => 5-Aminolevulinate. Succinyl-CoA + Glycine <=> 5-Aminolevulinate + CoA + CO2 (R00830, EC 2.3.1.37). Catalysed by 5-aminolevulinate synthase: HEM1 (FOA43_004499).
Glycine <=> L-Allothreonine. L-Allothreonine <=> Glycine + Acetaldehyde (R06171, EC 4.1.2.48). Catalysed by threonine aldolase: FOA43_004664.
L-Allothreonine => L-2-Amino-3-oxobutanoic acid. L-Allothreonine + NADP+ <=> L-2-Amino-3-oxobutanoic acid + NADPH + H+ (R10851, EC 1.1.1.381). Catalysed by 3-hydroxy acid dehydrogenase / malonic semialdehyde reductase: FOA43_001312.
L-Threonine => 2-Oxobutanoate. L-Threonine <=> 2-Oxobutanoate + Ammonia (R00996, EC 4.3.1.19). Catalysed by threonine dehydratase: ILV1.
L-Serine <=> Hydroxypyruvate. L-Serine + Pyruvate <=> Hydroxypyruvate + L-Alanine (R00585, EC 2.6.1.51). Catalysed by alanine-glyoxylate transaminase / serine-glyoxylate transaminase / serine-pyruvate transaminase: FOA43_000595.
L-Serine <=> Glycine. L-Serine + Glyoxylate <=> Hydroxypyruvate + Glycine (R00588, EC 2.6.1.45). Catalysed by alanine-glyoxylate transaminase / serine-glyoxylate transaminase / serine-pyruvate transaminase: FOA43_000595.
D-Serine <=> Pyruvate. D-Serine <=> Pyruvate + Ammonia (R00221, EC 4.3.1.18). Catalysed by D-serine ammonia-lyase: FOA43_001542.
L-Serine => Phosphatidylserine. CDP-diacylglycerol + L-Serine <=> CMP + Phosphatidylserine (R01800, EC 2.7.8.8). Catalysed by CDP-diacylglycerol---serine O-phosphatidyltransferase: CHO1 (FOA43_004622).
L-Serine => L-Tryptophan. L-Serine + Indoleglycerol phosphate <=> L-Tryptophan + D-Glyceraldehyde 3-phosphate + H2O (R02722, EC 4.2.1.20). Catalysed by tryptophan synthase: TRP5 (FOA43_003526).
D-Glycerate => 3-Phospho-D-glycerate. ATP + D-Glycerate <=> ADP + 3-Phospho-D-glycerate (R01514, EC 2.7.1.31). Catalysed by D-glycerate 3-kinase: FOA43_002215.
2-Phospho-D-glycerate <=> 3-Phospho-D-glycerate (R01518, EC 5.4.2.11). Catalysed by 2,3-bisphosphoglycerate-dependent phosphoglycerate mutase: GPM1 (FOA43_004761), FOA43_001247; 2,3-bisphosphoglycerate-dependent phosphoglycerate mutase: FOA43_003419.

Modules complete in this genome:
Serine biosynthesis, glycerate-3P => serine (M00020)
Threonine biosynthesis, aspartate => homoserine => threonine (M00018)
Glycine cleavage system (M00621)
